Polypeptide chain elongation in Gordonia amarae NBRC 15530

Class: Protein biosynthesis. Proteins placed by automatic annotation (unreviewed entries).

Other members. Genes: efp (GOAMR_03_00910, G7GJ06)
